Organism: Rhodoferax koreensis. Proteins placed by automatic annotation (unreviewed entries).

Other members. Genes: lspA (RD110_19270, A0A1P8JZA5)

Pathway: lipoprotein biosynthesis (signal peptide cleavage) (protein modification) in Rhodoferax koreensis.
